# Longevity regulating pathway - multiple species - Ochotona princeps (American pika)
KEGG pathway opi04213
Organism: Ochotona princeps (American pika) (Eukaryotes > Animals > Mammals > Lagomorpha)
Derived from the reference map by orthology, which does not show that the pathway is active here.
Class: Organismal Systems > Aging

Aging is a complex process of accumulation of molecular, cellular, and organ damage, leading to loss of function and increased vulnerability to disease and death. Despite the complexity of aging, recent work has shown that dietary restriction (DR) and genetic down-regulation of nutrient-sensing pathways, namely IIS (insulin/insulin-like growth factor signalling) and TOR (target-of- rapamycin) can substantially increase healthy life span of laboratory model organisms. These nutrient signaling pathways are conserved in various organisms. In worms, flies, and mammals, DR reduces signalling through IIS/TOR pathways, deactivating the PI3K/Akt/TOR intracellular signalling cascade and consequently activating the antiaging FOXO family transcription factor(s). In yeast, the effects of DR on life- span extension are associated with reduced activities of the TOR/Sch9 and Ras/PKA pathways and require the serine-threonine kinase Rim15 and transcription factors Gis1 and Msn2/4. These transcription factors (FOXO, DAF-16, Gis1, and Msn2/4) transactivate genes involved in resistance to oxidative stress, energy metabolism, DNA damage repair, glucose metabolism, autophagy and protection of proteins by chaperones.

Interactions and regulation (reference wiring, genes placed by orthology):
Key: -> activation, -| inhibition, => induced expression, =| repressed expression, --- binding, -+- dissociation, ..> indirect effect, -/- lost interaction, ... state change.
INS -> INSR
INSR -> IRS1 group (IRS1, IRS2, IRS4, 101525112 [IRS3])
IRS1 group -> PIK3CA group (PIK3CA, PIK3CB, PIK3CD, PIK3R1, PIK3R3, PIK3R2)
PIK3CA group -> Phosphatidylinositol-3,4,5-trisphosphate
Phosphatidylinositol-3,4,5-trisphosphate -> AKT1/AKT3/AKT2
AKT1/AKT3/AKT2 -> ADCY1 group (ADCY1, ADCY2, ADCY3, ADCY4, ADCY5, ADCY6, ADCY7, ADCY8, ADCY9)
AKT1/AKT3/AKT2 -| FOXO1/FOXO3 (phosphorylation)
AKT1/AKT3/AKT2 -> MTOR/RPTOR/AKT1S1 (phosphorylation)
AKT1/AKT3/AKT2 -> PRKAA2 group (PRKAA2, PRKAA1, PRKAB2, PRKAB1, PRKAG1, PRKAG3, PRKAG2, 101525509 [PRKAA]) (indirect effect)
ADCY1 group -> 3',5'-Cyclic AMP
3',5'-Cyclic AMP -> PRKACA/PRKACB/101525119 [PKA]
PRKACA/PRKACB/101525119 [PKA] -| FOXO1/FOXO3 (phosphorylation)
FOXO1/FOXO3 => SOD2; CAT
PRKAA2 group -| MTOR/RPTOR/AKT1S1
MTOR/RPTOR/AKT1S1 -> RPS6KB2/RPS6KB1 (phosphorylation)
IGF1 -> IGF1R
IGF1R -> HRAS/KRAS/NRAS
HRAS/KRAS/NRAS -> PIK3CA group
INS/IGF1 -> IGF1R
IGF1R -> IRS1; PIK3CA group
IRS1 -> PIK3CA group
AKT1/AKT3/AKT2 -| FOXO3 (phosphorylation)
AKT1/AKT3/AKT2 -> MTOR/RPTOR (phosphorylation)
FOXO3 => SOD2/SOD1; HSPA8 group (HSPA8, CRYAB, 101517130 [HSPA1_6_8], 101520225 [HSPA1_6_8], 101520474 [HSPA1_6_8])
MTOR/RPTOR -> RPS6KB2/RPS6KB1 (phosphorylation)
MTOR/RPTOR -| EIF4EBP2
EIF4EBP2 => SOD2/SOD1; HSPA8 group
SIRT1 -> FOXO1/FOXO3
PRKAA2 group -| MTOR/RPTOR
HDAC1/HDAC2/101529108 [HDAC1_2] -| SIRT1 (indirect effect)
INSR -> IRS1; PIK3CA/PIK3CB/PIK3CD
IRS1 -> PIK3CA/PIK3CB/PIK3CD
PIK3CA/PIK3CB/PIK3CD -> Phosphatidylinositol-3,4,5-trisphosphate
RPS6KB2/RPS6KB1 -| FOXA2
FOXA2 => SOD2; CAT
FOXO3 => SOD2; CAT
SIRT1 -> FOXO3

Genes:
PIK3CA (101519449): phosphatidylinositol 4,5-bisphosphate 3-kinase catalytic subunit alpha isoform [K00922; EC 2.7.1.153]
PIK3CB (101533024): phosphatidylinositol 4,5-bisphosphate 3-kinase catalytic subunit beta isoform [K00922; EC 2.7.1.153]
PIK3CD (101533851): phosphatidylinositol 4,5-bisphosphate 3-kinase catalytic subunit delta isoform isoform X3 [K00922; EC 2.7.1.153]
PIK3R1 (101517982): phosphatidylinositol 3-kinase regulatory subunit alpha isoform X1 [K02649]
PIK3R3 (101528030): phosphatidylinositol 3-kinase regulatory subunit gamma isoform X1 [K02649]
PIK3R2 (101532354): phosphatidylinositol 3-kinase regulatory subunit beta [K02649]
HRAS (101531636): GTPase HRas [K02833]
101517130: heat shock 70 kDa protein 1-like isoform X1 [K03283]
HSPA8 (101517817): heat shock cognate 71 kDa protein [K03283]
101520225: heat shock 70 kDa protein 1 isoform X1 [K03283]
101520474: heat shock 70 kDa protein 1-like isoform X1 [K03283]
CLPB (101519620): ATP-dependent Clp protease ATP-binding subunit ClpB [K03695]
CAT (101520818): catalase [K03781; EC 1.11.1.6]
PRKACA (101516221): cAMP-dependent protein kinase catalytic subunit alpha [K04345; EC 2.7.11.11]
101525119: cAMP-dependent protein kinase catalytic subunit alpha-like [K04345; EC 2.7.11.11]
PRKACB (101534210): cAMP-dependent protein kinase catalytic subunit beta isoform X1 [K04345; EC 2.7.11.11]
AKT1 (101519021): RAC-alpha serine/threonine-protein kinase [K04456; EC 2.7.11.1]
AKT3 (101525801): RAC-gamma serine/threonine-protein kinase isoform X1 [K04456; EC 2.7.11.1]
AKT2 (101533296): RAC-beta serine/threonine-protein kinase [K04456; EC 2.7.11.1]
INS (101533865): insulin [K04526]
INSR (101530887): insulin receptor [K04527; EC 2.7.10.1]
SOD2 (101531538): superoxide dismutase [Mn], mitochondrial isoform X1 [K04564; EC 1.15.1.1]
SOD1 (101525760): superoxide dismutase [Cu-Zn] isoform X1 [K04565; EC 1.15.1.1]
RPS6KB2 (101526118): ribosomal protein S6 kinase beta-2 [K04688; EC 2.7.11.1]
RPS6KB1 (101528246): ribosomal protein S6 kinase beta-1 isoform X1 [K04688; EC 2.7.11.1]
IGF1R (101535483): insulin-like growth factor 1 receptor isoform X1 [K05087; EC 2.7.10.1]
IGF1 (101526004): insulin-like growth factor I isoform X2 [K05459]
HDAC1 (101518320): histone deacetylase 1 [K06067; EC 3.5.1.98]
HDAC2 (101518852): histone deacetylase 2 [K06067; EC 3.5.1.98]
101529108: LOW QUALITY PROTEIN: histone deacetylase 2-like [K06067; EC 3.5.1.98]
IRS2 (101527103): insulin receptor substrate 2 [K07187]
101525509: serine/threonine protein kinase OSK1-like [K07198; EC 2.7.11.31]
PRKAA2 (101529543): 5'-AMP-activated protein kinase catalytic subunit alpha-2 [K07198; EC 2.7.11.31]
PRKAA1 (101536083): 5'-AMP-activated protein kinase catalytic subunit alpha-1 isoform X1 [K07198; EC 2.7.11.31]
PRKAB2 (101520164): 5'-AMP-activated protein kinase subunit beta-2 isoform X1 [K07199]
PRKAB1 (101524207): 5'-AMP-activated protein kinase subunit beta-1 [K07199]
PRKAG1 (101526129): 5'-AMP-activated protein kinase subunit gamma-1 isoform X1 [K07200]
PRKAG3 (101530247): 5'-AMP-activated protein kinase subunit gamma-3 [K07200]
PRKAG2 (101535143): 5'-AMP-activated protein kinase subunit gamma-2 isoform X1 [K07200]
FOXO1 (101528756): forkhead box protein O1 [K07201]
MTOR (101525384): serine/threonine-protein kinase mTOR [K07203; EC 2.7.11.1]
RPTOR (101536034): regulatory-associated protein of mTOR [K07204]
KRAS (101534080): GTPase KRas isoform X1 [K07827]
NRAS (101524465): GTPase NRas [K07828]
FOXA2 (101526893): forkhead box protein A2, hepatocyte nuclear factor 3-beta [K08035]
ADCY1 (101533323): adenylate cyclase type 1 [K08041; EC 4.6.1.1]
ADCY2 (101528674): adenylate cyclase type 2 [K08042; EC 4.6.1.1]
ADCY3 (101529277): adenylate cyclase type 3 isoform X1 [K08043; EC 4.6.1.1]
ADCY4 (101527552): adenylate cyclase type 4 isoform X2 [K08044; EC 4.6.1.1]
ADCY5 (101526286): adenylate cyclase type 5 [K08045; EC 4.6.1.1]
ADCY6 (101528764): adenylate cyclase type 6 isoform X1 [K08046; EC 4.6.1.1]
ADCY7 (101519430): adenylate cyclase type 7 [K08047; EC 4.6.1.1]
ADCY8 (101523667): adenylate cyclase type 8 isoform X1 [K08048; EC 4.6.1.1]
ADCY9 (101517485): adenylate cyclase type 9 [K08049; EC 4.6.1.1]
FOXO3 (101521783): forkhead box protein O3 [K09408]
CRYAB (101516015): alpha-crystallin B chain [K09542]
SIRT1 (101534216): NAD-dependent protein deacetylase sirtuin-1 isoform X1 [K11411; EC 2.3.1.286]
IRS1 (101526197): insulin receptor substrate 1 [K16172]
AKT1S1 (101519220): proline-rich AKT1 substrate 1 [K16184]
101525112: insulin receptor substrate 1-like [K17445]
IRS4 (101528328): LOW QUALITY PROTEIN: insulin receptor substrate 4 [K17446]
EIF4EBP2 (101520089): eukaryotic translation initiation factor 4E binding protein 2 [K18644]
